A KEGG organism pathway
Organism: Vibrio gigantis (Prokaryotes > Bacteria > other Gammaproteobacteria > Vibrio)
Derived from the reference map by orthology, which does not show that the pathway is active here.
Only part of this genome's gene assignments is listed here.

Reactions
  L-Glutamate => L-Glutamyl 5-phosphate. ATP + L-Glutamate <=> ADP + L-Glutamyl 5-phosphate (R00239, EC 2.7.2.11). Catalysed by glutamate 5-kinase: proB (MID13_12130).
  L-Glutamyl 5-phosphate => L-Glutamate 5-semialdehyde. L-Glutamate 5-semialdehyde + Orthophosphate + NADP+ <=> L-Glutamyl 5-phosphate + NADPH + H+ (R03313, EC 1.2.1.41). Catalysed by glutamate-5-semialdehyde dehydrogenase: MID13_12125.

This pathway is Carbapenem biosynthesis - Vibrio gigantis.
KEGG pathway vgi00332
Class: Metabolism > Biosynthesis of other secondary metabolites
